Leukotriene B4 biosynthesis in Naja naja

Class: Lipid metabolism. Proteins placed by automatic annotation (unreviewed entries).

Member: leukotriene-A4 hydrolase (EC 3.3.2.6). Genes: LTA4H (A0A8C6X317)
  leukotriene A4 + H2O = leukotriene B4 [RHEA:22324]
